A KEGG organism pathway
Organism: Leptospira biflexa serovar Patoc Patoc 1 (Paris) (Prokaryotes > Bacteria > Spirochaetota > Leptospira)
Genes are placed on KEGG's reference pathway by orthology. The organism may not use every step.

[Reaction sequence 1 (genes listed for only part of it)]
1. 5-Phospho-alpha-D-ribose 1-diphosphate <=> 1-(5-Phospho-D-ribosyl)-ATP. 1-(5-Phospho-D-ribosyl)-ATP + Diphosphate <=> ATP + 5-Phospho-alpha-D-ribose 1-diphosphate (R01071, EC 2.4.2.17). Catalysed by ATP phosphoribosyltransferase: hisG (LEPBI_I2593); ATP phosphoribosyltransferase regulatory subunit: LEPBI_I1935.
2. 1-(5-Phospho-D-ribosyl)-ATP => Phosphoribosyl-AMP. 1-(5-Phospho-D-ribosyl)-ATP + H2O <=> Phosphoribosyl-AMP + Diphosphate (R04035, EC 3.6.1.31). Catalysed by phosphoribosyl-ATP pyrophosphohydrolase: hisE (LEPBI_I0939).
3. Phosphoribosyl-AMP => 5-(5-Phospho-D-ribosylaminoformimino)-1-(5-phosphoribosyl)-imidazole-4-carboxamide. Phosphoribosyl-AMP + H2O <=> 5-(5-Phospho-D-ribosylaminoformimino)-1-(5-phosphoribosyl)-imidazole-4-carboxamide (R04037, EC 3.5.4.19). Catalysed by phosphoribosyl-AMP cyclohydrolase: LEPBI_I3305.
4. 5-(5-Phospho-D-ribosylaminoformimino)-1-(5-phosphoribosyl)-imidazole-4-carboxamide <=> N-(5'-Phospho-D-1'-ribulosylformimino)-5-amino-1-(5''-phospho-D-ribosyl)-4-imidazolecarboxamide (R04640, EC 5.3.1.16). Catalysed by phosphoribosylformimino-5-aminoimidazole carboxamide ribotide isomerase: hisA (LEPBI_I0876).
5. N-(5'-Phospho-D-1'-ribulosylformimino)-5-amino-1-(5''-phospho-D-ribosyl)-4-imidazolecarboxamide => D-erythro-1-(Imidazol-4-yl)glycerol 3-phosphate. N-(5'-Phospho-D-1'-ribulosylformimino)-5-amino-1-(5''-phospho-D-ribosyl)-4-imidazolecarboxamide + L-Glutamine <=> D-erythro-1-(Imidazol-4-yl)glycerol 3-phosphate + 1-(5'-Phosphoribosyl)-5-amino-4-imidazolecarboxamide + L-Glutamate (R04558, EC 4.3.2.10). Catalysed by imidazole glycerol-phosphate synthase subunit HisF: hisF (LEPBI_I1729); imidazole glycerol-phosphate synthase subunit HisH: hisH (LEPBI_I0875).
6. D-erythro-1-(Imidazol-4-yl)glycerol 3-phosphate => 3-(Imidazol-4-yl)-2-oxopropyl phosphate. D-erythro-1-(Imidazol-4-yl)glycerol 3-phosphate <=> 3-(Imidazol-4-yl)-2-oxopropyl phosphate + H2O (R03457, EC 4.2.1.19). Catalysed by imidazoleglycerol-phosphate dehydratase: hisB (LEPBI_I0874).
7. 3-(Imidazol-4-yl)-2-oxopropyl phosphate <=> L-Histidinol phosphate. L-Histidinol phosphate + 2-Oxoglutarate <=> 3-(Imidazol-4-yl)-2-oxopropyl phosphate + L-Glutamate (R03243, EC 2.6.1.9). Catalysed by histidinol-phosphate aminotransferase: hisC (LEPBI_I1846).
8. L-Histidinol phosphate => L-Histidinol. Reaction R03013. No gene is listed for this step.
9. L-Histidinol => L-Histidinal. L-Histidinol + NAD+ <=> L-Histidinal + NADH + H+ (R03012, EC 1.1.1.23). Catalysed by histidinol dehydrogenase: hisD (LEPBI_I1825).
10. L-Histidinal => L-Histidine. L-Histidinal + H2O + NAD+ <=> L-Histidine + NADH + H+ (R01163, EC 1.1.1.23). Catalysed by histidinol dehydrogenase: hisD.

[Further reactions]
- L-Histidine => Urocanate. L-Histidine <=> Urocanate + Ammonia (R01168, EC 4.3.1.3). Catalysed by histidine ammonia-lyase: hutH (LEPBI_I0730).
- Imidazole-4-acetaldehyde => Imidazole-4-acetate. Imidazole-4-acetaldehyde + NAD+ + H2O <=> Imidazole-4-acetate + NADH + H+ (R04065, EC 1.2.1.3). Catalysed by aldehyde dehydrogenase (NAD+): LEPBI_I2943.

This pathway is Histidine metabolism - Leptospira biflexa serovar Patoc Patoc 1 (Paris).
KEGG pathway lbi00340
Class: Metabolism > Amino acid metabolism
